MapMan bin: Cellular respiration > oxidative phosphorylation > cytochrome c
Species: Tripterygium wilfordii
Database: MapMan bin assignment (PLAZA 5.0)
Identifier: 2.4.4
Parent bin: Cellular respiration > oxidative phosphorylation
Child terms with annotated genes: Cellular respiration > oxidative phosphorylation > cytochrome c > cytochrome c protein (3); Cellular respiration > oxidative phosphorylation > cytochrome c > CCM cytochrome c maturation system (system I) (5)

Cellular respiration > oxidative phosphorylation > cytochrome c > cytochrome c protein (3):
- TWI18G0352
- TWI75G0943
- TWI59G0921

Cellular respiration > oxidative phosphorylation > cytochrome c > CCM cytochrome c maturation system (system I) (5):
TWI12G1054 TWI15G0311 TWI34G0114 TWI38G0692 TWI75G0371
